oleate biosynthesis I (plants)

Organism: Dianthus caryophyllus
Source: CarnationCyc enzyme list, placed on PMN pathways by enzyme name (computationally predicted pathway/genome database)

Steps:
1. a stearoyl-[acp] + 2 reduced ferredoxin [iron-sulfur] cluster + dioxygen + 2 H+ => an oleoyl-[acp] + 2 oxidized ferredoxin [iron-sulfur] cluster + 2 H2O (EC 1.14.19.2; RXN-7903)
   enzyme: stearoyl-[acyl-carrier-protein] 9-desaturase, encoded by DCA25212, DCA19376, DCA53463, DCA58193, DCA16661
2. an oleoyl-[acp] + H2O => a soluble [acyl-carrier protein] + oleate + H+ (EC 3.1.2.14; 3.1.2.14-RXN)
   enzyme: Oleoyl-[acyl-carrier-protein] hydrolase, encoded by DCA59835, DCA29812, DCA61033, DCA55992, DCA40104, DCA53120, DCA56981, DCA47860, DCA15431, DCA34259
3. oleate + coenzyme A + ATP => oleoyl-CoA + AMP + diphosphate (EC 6.2.1.3; RXN-9644)
   enzyme: acyl-CoA synthetase, encoded by DCA17118, DCA37430, DCA51899, DCA27443, DCA56579, DCA8902, DCA41603, DCA23834, DCA42406, DCA49561

Genes (25): DCA25212, DCA19376, DCA53463, DCA58193, DCA16661, DCA59835, DCA29812, DCA61033, DCA55992, DCA40104, DCA53120, DCA56981, DCA47860, DCA15431, DCA34259, DCA17118, DCA37430, DCA51899, DCA27443, DCA56579, DCA8902, DCA41603, DCA23834, DCA42406, DCA49561

Identifier: PWY-5147
Synonyms: stearoyl-ACP desaturation pathway
Pathway class: Oleate Biosynthesis
Part of: superpathway of fatty acid biosynthesis II (plant)
Linked pathways: a stearoyl-[acp] -> stearate biosynthesis II (bacteria and plants)
Evidence in the reference record: computational

Summary (from the reference record of this pathway):
In most plants, the primary products of the fatty acid biosynthesis pathway (fatty acid elongation -- saturated) are palmitoyl-ACP (16:0-ACP) and stearoyl-ACP (18:0-ACP) which give rise to the two commonly found saturated fatty acids palmitate (16:0) and stearate (18:0) respectively. In addition to saturated fatty acids, plants also produce a large amount of unsaturated fatty acids such as 16:1, 16:2, 16:3, 18:1, 18:2, and 18:3. Stearoyl-ACP desaturase (a delta9 desaturase) is ubiquitous to plants. It introduces the first double bond to stearoyl-ACP in generating oleoyl-ACP (18:1-ACP) which gives rise to oleate (18:1), the most common mono-unsaturated fatty acid. After free oleate and palmitate have been incorporated into lipids, additional double bounds are inserted to give rise to 16:1, 16:2, 16:3, 18:2, and 18:3 unsaturated fatty acids (glycolipid desaturation, phospholipid desaturation).
